phosphoenolpyruvate carboxykinase deficiency pathway
Ictidomys tridecemlineatus, Rat Genome Database Pathway Ontology annotations

A condition resulting from alterations in the gluconeogenesis pathway due to defects in the cytosolic PCK1 gene.

Identifier: PW:0002617
Synonyms: PCK1 deficiency pathway; PCK deficiency pathway; PEPCK deficiency pathway
Parent terms: is a liver disease pathway; is a inborn error of carbohydrate metabolism pathway
Evidence codes: ISO sequence orthology

Genes annotated directly: ISO from SMPDB (21):
- Pgam1 (phosphoglycerate mutase 1)
- Slc37a4 (solute carrier family 37 member 4)
- Fbp1 (fructose-bisphosphatase 1)
- Aldoa (aldolase, fructose-bisphosphate A)
- Pgam2 (phosphoglycerate mutase 2)
- Tpi1 (triosephosphate isomerase 1)
- Mpc1 (mitochondrial pyruvate carrier 1)
- Slc2a2 (solute carrier family 2 member 2)
- Pank1 (pantothenate kinase 1)
- Gapdh (glyceraldehyde-3-phosphate dehydrogenase)
- Hk2 (hexokinase 2)
- Mdh2 (malate dehydrogenase 2)
- G6pc1 (glucose-6-phosphatase catalytic subunit 1)
- LOC101967759 (galactose mutarotase)
- Slc25a11 (solute carrier family 25 member 11)
- Pgm1 (phosphoglucomutase 1)
- Gpi (glucose-6-phosphate isomerase)
- Pck1 (phosphoenolpyruvate carboxykinase 1)
- Eno1 (enolase 1)
- Bpgm (bisphosphoglycerate mutase)
- Pc (pyruvate carboxylase)
